Organism: Homo sapiens
Evidence: text mining, prediction, high-throughput screens or automatic expansion of pathway diagrams; not curated as such by hand

Text-mined or predicted regulation:
- Transcription factors without a cited paper, each regulates transcription of [this gene product]: FOXA1, STAT1 [PAZAR, DoRothEA confidence D]

Target: MUC7
Identifier: Q8TAX7
Protein name: Mucin-7